not assigned > no ontology > DC1 domain containing protein;protein > degradation
Chlamydomonas reinhardtii, MapMan bin assignment (MapMan 3, JGI v5.5)

Parent bin: not assigned > no ontology > DC1 domain containing protein;protein
Child terms with annotated genes: not assigned > no ontology > DC1 domain containing protein;protein > degradation > metalloprotease (1)

not assigned > no ontology > DC1 domain containing protein;protein > degradation > metalloprotease (1):
CHLRE_16g647534v5
